Organism: Gordonia rhizosphera NBRC 16068. Proteins placed by automatic annotation (unreviewed entries).

Member: tRNA-guanosine(34) preQ1 transglycosylase (EC 2.4.2.29). Genes: tgt (GORHZ_169_00500, K6X0L0)
  7-aminomethyl-7-carbaguanine + guanosine(34) in tRNA = 7-aminomethyl-7-carbaguanosine(34) in tRNA + guanine [RHEA:24104]

Pathway: tRNA-queuosine biosynthesis (trna modification) in Gordonia rhizosphera NBRC 16068.
